Organism: Desulfoglaeba alkanexedens ALDC. Proteins placed by automatic annotation (unreviewed entries).

Member: apolipoprotein N-acyltransferase (EC 2.3.1.269). Genes: lnt (FDQ92_08145, A0A4P8L311)
  N-terminal S-1,2-diacyl-sn-glyceryl-L-cysteinyl-[lipoprotein] + a glycerophospholipid = N-acyl-S-1,2-diacyl-sn-glyceryl-L-cysteinyl-[lipoprotein] + a 2-acyl-sn-glycero-3-phospholipid + H(+) [RHEA:48228]

Pathway: lipoprotein biosynthesis (N-acyl transfer) (protein modification) in Desulfoglaeba alkanexedens ALDC.
